# RNA biosynthesis > transcriptional regulation > Homeobox  transcription factor superfamily > transcription factor (WOX)

Organism: Schrenkiella parvula
Source: MapMan bin assignment (PLAZA 5.0)

Genes assigned to this bin (14):
- Sp1g18430
- Sp1g34210
- Sp2g10860
- Sp2g12950
- Sp3g02640
- Sp3g09530
- Sp3g16120
- Sp3g31370
- Sp4g11440
- Sp4g16310
- Sp6g21020
- Sp6g26440
- Sp6g37130
- Sp7g33330

Identifier: 15.5.3.6
Parent bin: RNA biosynthesis > transcriptional regulation > Homeobox  transcription factor superfamily
